One subsystem of Gut microbiome atlas model msp_1023, a genome-scale metabolic model of unclassified Candidatus Gastranaerophilales (metagenomic species pangenome msp_1023): 10 reactions.
The model file names no subsystems; reactions are grouped by the subsystem or pathway that their identifiers have in BiGG, VMH, KEGG or MetaCyc, so a group may be only a fragment of its pathway.

1. ATP:pyruvate,orthophosphate phosphotransferase, EC 2.7.9.1
   PPi + AMP + Phosphoenolpyruvate -> ATP + Phosphate + Pyruvate + H+  (cytosol)

2. (S)-Malate:NADP+ oxidoreductase(oxaloacetate-decarboxylating), EC 1.1.1.38, 1.1.1.39, 1.1.1.40, 4.1.1.3
   NAD + L-Malate <-> NADH + CO2 + Pyruvate  (cytosol)

3. (S)-Malate:NADP+ oxidoreductase(oxaloacetate-decarboxylating), EC 1.1.1.38, 1.1.1.39, 1.1.1.40, 4.1.1.3
   NADP + L-Malate <-> NADPH + CO2 + Pyruvate  (cytosol)

4. (R)-Lactate:NAD+ oxidoreductase, EC 1.1.1.28
   NADH + Pyruvate + H+ -> NAD + D-Lactate  (cytosol)

5. Oxaloacetate carboxy-lyase, EC 4.1.1.3
   Oxaloacetate + H+ -> CO2 + Pyruvate  (cytosol)

6. Acetyl adenylate:CoA ligase (AMP-forming), EC 6.2.1.1
   CoA + Acetyl adenylate -> AMP + Acetyl-CoA  (cytosol)

7. Acetate:CoA ligase (AMP-forming), EC 6.2.1.1
   PPi + Acetyl adenylate -> ATP + Acetate + H+  (cytosol)

8. S-(2-Hydroxyacyl)glutathione hydrolase, EC 3.1.2.6
   H2O + (R)-S-Lactoylglutathione -> GSH + H+ + D-Lactate  (cytosol)

9. NTP:pyruvate O2-phosphotransferase, EC 2.7.1.40
   Phosphoenolpyruvate + NDP -> Pyruvate + NTP  (cytosol)

10. (R)-S-Lactoylglutathione methylglyoxal-lyase (isomerizing), EC 4.4.1.5
   (R)-S-Lactoylglutathione -> GSH + 2-Oxopropanal  (cytosol)

Subsystem: Pyruvate metabolism